Organism: Solanum lycopersicum
Source: MapMan bin assignment (PLAZA 5.0)

Component (1):
- LOC101264178 (protein TPLATE)

Component TML (1):
- LOC101253335 (uncharacterized LOC101253335)

Component LOLITA (3):
- LOC101268157 (uncharacterized LOC101268157)
- LOC101263822 (uncharacterized LOC101263822)
- LOC101247418 (uncharacterized LOC101247418)

Component TWD40 (2):
LOC101246184, Solyc02g090570.4

Component CAP1/ECA4 (3):
- LOC101256109 (putative clathrin assembly protein At2g25430)
- Solyc06g011450.3
- Solyc07g008060.1

Component EH (3):
- Solyc04g082560.4
- LOC101253573 (uncharacterized calcium-binding protein C800.10c-like)
- Solyc02g082540.4

MapMan bin: Vesicle trafficking > post-Golgi trafficking > clathrin coated vesicle (CCV) machinery > TPLATE cargo co-adaptor complex
Identifier: 22.3.1.7
Parent bin: Vesicle trafficking > post-Golgi trafficking > clathrin coated vesicle (CCV) machinery
Child terms with annotated genes: Vesicle trafficking > post-Golgi trafficking > clathrin coated vesicle (CCV) machinery > TPLATE cargo co-adaptor complex > component TPLATE (1); Vesicle trafficking > post-Golgi trafficking > clathrin coated vesicle (CCV) machinery > TPLATE cargo co-adaptor complex > component TML (1); Vesicle trafficking > post-Golgi trafficking > clathrin coated vesicle (CCV) machinery > TPLATE cargo co-adaptor complex > component LOLITA (3); Vesicle trafficking > post-Golgi trafficking > clathrin coated vesicle (CCV) machinery > TPLATE cargo co-adaptor complex > component TWD40 (2); Vesicle trafficking > post-Golgi trafficking > clathrin coated vesicle (CCV) machinery > TPLATE cargo co-adaptor complex > component CAP1/ECA4 (3); Vesicle trafficking > post-Golgi trafficking > clathrin coated vesicle (CCV) machinery > TPLATE cargo co-adaptor complex > component EH (3)
